# Phytohormone action > jasmonic acid > biosynthesis > phospholipase A (DAD1)

Organism: Capsicum annuum
Source: MapMan bin assignment (PLAZA 5.0)

Genes assigned to this bin (4):
- CAN.G1310.2
- CAN.G1310.3
- CAN.G1310.5
- CAN.G1473.4

Identifier: 11.7.1.1
Parent bin: Phytohormone action > jasmonic acid > biosynthesis
